Organism: Homo sapiens

Components:
- NASP (Nuclear autoantigenic sperm protein, UniProt P49321)
- CLXN (Calaxin, UniProt Q9HAE3)
- ETNK1 (Ethanolamine kinase 1, UniProt Q9HBU6)

hu.MAP: huMAP3_12925.1
Evidence: machine learning method evidence used in automatic assertion (ECO:0008004)

Complex: Predicted complex CLXN-ETNK1-NASP
Complex Portal accession: CPX-20911